Organism: Spirosoma linguale DSM 74, genome GCA_000024525.1 (Bacteroidota); 6 of 8 orthologous groups of one pathway present.

- PlsC, 1-acyl-sn-glycerol-3-phosphate acyltransferase (COG0204; EC 2.3.1.51): Slin_3447 (ADB39455.1, 188 aa), Slin_4584 (ADB40563.1, 246 aa), Slin_4984 (ADB40962.1, 251 aa), Slin_5448 (ADB41415.1, 241 aa)
  a 1-acyl-sn-glycero-3-phosphate + an acyl-CoA = a 1,2-diacyl-sn-glycero-3-phosphate + CoA
- CdsA, CDP-diglyceride synthetase (COG0575; EC 2.7.7.41): Slin_2395 (ADB38415.1, 277 aa)
  a 1,2-diacyl-sn-glycero-3-phosphate + CTP + H(+) = a CDP-1,2-diacyl-sn-glycerol + diphosphate
- Psd, Phosphatidylserine decarboxylase (COG0688; EC 4.1.1.65): Slin_3578 (ADB39585.1, 417 aa), Slin_5649 (ADB41614.1, 223 aa)
  a 1,2-diacyl-sn-glycero-3-phospho-L-serine + H(+) = a 1,2-diacyl-sn-glycero-3-phosphoethanolamine + CO2
- PgsA, Phosphatidylglycerophosphate synthase (COG0558; EC 2.7.8.5): Slin_1526 (ADB37575.1, 428 aa)
  a CDP-1,2-diacyl-sn-glycerol + sn-glycerol 3-phosphate = a 1,2-diacyl-sn-glycero-3-phospho-(1'-sn-glycero-3'-phosphate) + CMP + H(+)
- PgpA, Phosphatidylglycerophosphatase A (COG1267; EC 3.1.3.27): Slin_1523 (ADB37572.1, 158 aa)
  a 1,2-diacyl-sn-glycero-3-phospho-(1'-sn-glycero-3'-phosphate) + H2O = a 1,2-diacyl-sn-glycero-3-phospho-(1'-sn-glycerol) + phosphate
- PgpB, Membrane-associated phospholipid phosphatase (COG0671; EC 3.1.3.27): Slin_2918 (ADB38931.1, 191 aa), Slin_5970 (ADB41932.1, 212 aa), Slin_6732 (ADB42688.1, 251 aa), Slin_7049 (ADB42992.1, 287 aa)
  a 1,2-diacyl-sn-glycero-3-phospho-(1'-sn-glycero-3'-phosphate) + H2O = a 1,2-diacyl-sn-glycero-3-phospho-(1'-sn-glycerol) + phosphate
Not found in this genome: PlsB (COG2937), Cls (COG1502)

Pathway or system: Phospholipid biosynthesis.
